One subsystem of EMBL GEMs Helicobacter cetorum MIT 99 5656, a genome-scale metabolic model of Helicobacter cetorum MIT 99 5656: 3 reactions and 3 genes.
The model file names no subsystems; reactions are grouped by the subsystem or pathway that their identifiers have in BiGG, VMH, KEGG or MetaCyc, so a group may be only a fragment of its pathway.

reaction | equation | compartment | EC | gene rule | PMID
Malic enzyme (NADP) | L-Malate + NADP+ => CO2 + NADPH + Pyruvate | cytosol | 1.1.1.40 | WP_014659466.1 | -
Inorganic diphosphatase | H2O + Diphosphate => H+ + 2 Phosphate | cytosol | 3.6.1.1 | WP_014659006.1 or WP_014659556.1 | -
Inorganic triphosphatase | H2O + Inorganic triphosphate => H+ + Phosphate + Diphosphate | cytosol | 3.6.1.25 | WP_014659006.1 | -

Genes: WP_014659466.1, WP_014659006.1, WP_014659556.1

Subsystem: Anaplerotic Reactions